A KEGG organism pathway
Organism: Mycoplasma anserisalpingitidis (Prokaryotes > Bacteria > Mycoplasmatota > Mycoplasma)
The steps and any description are KEGG's general ones. This genome's genes are matched to them by orthology.
Only part of this genome's gene assignments is listed here.

## Reactions
* Dihydrolipoylprotein => Lipoylprotein. Dihydrolipoylprotein + NAD+ <=> Lipoylprotein + NADH + H+ (R03815, EC 1.8.1.4). Catalysed by dihydrolipoyl dehydrogenase: lpdA (FRW55_00575).

Name of this pathway: Glycine, serine and threonine metabolism - Mycoplasma anserisalpingitidis
KEGG pathway mans00260
Class: Metabolism > Amino acid metabolism

Serine is derived from 3-phospho-D-glycerate, an intermediate of glycolysis, and glycine is derived from serine. Threonine is an essential amino acid, which animals cannot synthesize. In bacteria and plants, threonine is derived from aspartate.
